# Stat5b
Organism: Rattus norvegicus (translated from human by orthology)
Evidence: text mining, prediction, high-throughput screens or automatic expansion of pathway diagrams; not curated as such by hand
Identifier: P52632
Protein name: Signal transducer and activator of transcription 5B

Text-mined or predicted regulation:
- Phosphorylation at Tyr699 by Egf [REACH; PMID 11751923, 12767047, 19630967]; Ptpn2 [NCI-PID; PMID 11773439]; Ptk2b [NCI-PID; PMID 15105428]; Abl1 [Sparser; PMID 31503360]; Bcr [Sparser; PMID 31503360]
- Phosphorylation at Tyr724 by Src [BEL-Large-Corpus; PMID 12621061]; Egf [BEL-Large-Corpus; PMID 12429742]
- Phosphorylation at Ser730 by Gh1 [REACH, Sparser; PMID 24489959]; Cdk2 [KEA; PMID 17570479]; Gsk3b [KEA; PMID 17570479]; Mapk8 [KEA; PMID 17570479]